Protoporphyrin-IX biosynthesis in Opisthocomus hoazin

Class: Porphyrin-containing compound metabolism. Proteins placed by automatic annotation (unreviewed entries).

Sub-pathway: 5-aminolevulinate from glycine
Step 1 of 1: 5-aminolevulinate synthase (EC 2.3.1.37). Genes: N306_01612 (A0A091WPZ2)
  succinyl-CoA + glycine + H(+) = 5-aminolevulinate + CO2 + CoA [RHEA:12921]

Sub-pathway: coproporphyrinogen-III from 5-aminolevulinate
Step 1 of 4: porphobilinogen synthase (EC 4.2.1.24). Genes: N306_05068 (A0A091WJU5)
  2 5-aminolevulinate = porphobilinogen + 2 H2O + H(+) [RHEA:24064]
Step 2 of 4: hydroxymethylbilane synthase (EC 2.5.1.61). Genes: N306_01821 (A0A091WFT9)
  4 porphobilinogen + H2O = hydroxymethylbilane + 4 NH4(+) [RHEA:13185]
Step 4 of 4: uroporphyrinogen decarboxylase (EC 4.1.1.37). Genes: N306_05366 (A0A091VRE9)
  uroporphyrinogen III + 4 H(+) = coproporphyrinogen III + 4 CO2 [RHEA:19865]
  uroporphyrinogen I + 4 H(+) = coproporphyrinogen I + 4 CO2 [RHEA:31239]

Sub-pathway: protoporphyrinogen-IX from coproporphyrinogen-III (O2 route)
Step 1 of 1: coproporphyrinogen oxidase (EC 1.3.3.3). Genes: N306_09876 (A0A091WGA3)
  coproporphyrinogen III + O2 + 2 H(+) = protoporphyrinogen IX + 2 CO2 + 2 H2O [RHEA:18257]
